UMP biosynthesis via de novo pathway in Paracoccus onubensis

Class: Pyrimidine metabolism. Proteins placed by automatic annotation (unreviewed entries).

Sub-pathway: (S)-dihydroorotate from bicarbonate
Step 1 of 3: carbamoyl-phosphate synthase (glutamine-hydrolyzing) (EC 6.3.5.5); glutaminase (EC 3.5.1.2). Genes: carA (D3P04_08135, A0A418SXV7)
  hydrogencarbonate + L-glutamine + 2 ATP + H2O = carbamoyl phosphate + L-glutamate + 2 ADP + phosphate + 2 H(+) [RHEA:18633]
  L-glutamine + H2O = L-glutamate + NH4(+) [RHEA:15889]
Step 1 of 3: carbamoyl-phosphate synthase (glutamine-hydrolyzing) (EC 6.3.5.5); carbamoyl-phosphate synthase (ammonia) (EC 6.3.4.16). Genes: carB (D3P04_16535, A0A418SR79)
  hydrogencarbonate + L-glutamine + 2 ATP + H2O = carbamoyl phosphate + L-glutamate + 2 ADP + phosphate + 2 H(+) [RHEA:18633]
  hydrogencarbonate + NH4(+) + 2 ATP = carbamoyl phosphate + 2 ADP + phosphate + 2 H(+) [RHEA:18029]
Step 2 of 3: aspartate carbamoyltransferase (EC 2.1.3.2). Genes: pyrB (D3P04_19350, A0A418SNM2)
  carbamoyl phosphate + L-aspartate = N-carbamoyl-L-aspartate + phosphate + H(+) [RHEA:20013]
Step 3 of 3: dihydroorotase (EC 3.5.2.3). Genes: pyrC (D3P04_03725, A0A418T4D4)
  (S)-dihydroorotate + H2O = N-carbamoyl-L-aspartate + H(+) [RHEA:24296]

Sub-pathway: orotate from (S)-dihydroorotate (quinone route)
Step 1 of 1: dihydroorotate dehydrogenase (quinone) (EC 1.3.5.2). Genes: D3P04_03665 (A0A418T4B6)
  (S)-dihydroorotate + a quinone = orotate + a quinol [RHEA:30187]

Sub-pathway: UMP from orotate
Step 1 of 2: orotate phosphoribosyltransferase (EC 2.4.2.10). Genes: pyrE (D3P04_03730, A0A418T4C5)
  orotidine 5'-phosphate + diphosphate = orotate + 5-phospho-alpha-D-ribose 1-diphosphate [RHEA:10380]
Step 2 of 2: orotidine-5'-phosphate decarboxylase (EC 4.1.1.23). Genes: pyrF (D3P04_07590, A0A418T065)
  orotidine 5'-phosphate + H(+) = UMP + CO2 [RHEA:11596]
